Galactose metabolism in Pseudarthrobacter siccitolerans

Class: Carbohydrate metabolism. Proteins placed by automatic annotation (unreviewed entries).

Member: UDP-glucose--hexose-1-phosphate uridylyltransferase (EC 2.7.7.12). Genes: galT (ARTSIC4J27_3001, A0A024H5J4)
  alpha-D-galactose 1-phosphate + UDP-alpha-D-glucose = alpha-D-glucose 1-phosphate + UDP-alpha-D-galactose [RHEA:13989]
Member: UDP-glucose 4-epimerase (EC 5.1.3.2). Genes: galE (ARTSIC4J27_967, A0A024GYM0), galE (ARTSIC4J27_1387, A0A024GZR9)
  UDP-alpha-D-glucose = UDP-alpha-D-galactose [RHEA:22168]
